Organism: Avicennia marina
Source: MapMan bin assignment (PLAZA 5.0)

TFIIa basal factor heterodimer (4):
MSTRG.16686, MSTRG.21222, MSTRG.27758, MSTRG.5323

Basal factor (5):
MSTRG.10811, MSTRG.17603, MSTRG.26127, MSTRG.6415, MSTRG.6416

TFIIe basal factor heterodimer (6):
MSTRG.14836, MSTRG.6539, MSTRG.24318, MSTRG.14163, MSTRG.12004, MSTRG.25587

TFIIf basal factor heterodimer (3):
MSTRG.24270, MSTRG.25207, MSTRG.7170

TFIIh basal factor complex (9):
MSTRG.13036, MSTRG.4375, MSTRG.9283, MSTRG.11971, MSTRG.2567, MSTRG.21138, MSTRG.18228, MSTRG.25456, MSTRG.6641

TATA box-binding protein (TBP) regulation (6):
MSTRG.11830, MSTRG.12423, MSTRG.16971, MSTRG.20493, MSTRG.5082, MSTRG.9000

SNAP snRNA factor complex (3):
MSTRG.13096, MSTRG.26430, MSTRG.9288

MapMan bin: RNA biosynthesis > RNA polymerase II-dependent transcription > transcription initiation
Identifier: 15.3.3
Parent bin: RNA biosynthesis > RNA polymerase II-dependent transcription
Child terms with annotated genes: RNA biosynthesis > RNA polymerase II-dependent transcription > transcription initiation > TFIIa basal transcription factor heterodimer (4); RNA biosynthesis > RNA polymerase II-dependent transcription > transcription initiation > basal transcription factor (TFIIb) (5); RNA biosynthesis > RNA polymerase II-dependent transcription > transcription initiation > TFIIe basal transcription factor heterodimer (6); RNA biosynthesis > RNA polymerase II-dependent transcription > transcription initiation > TFIIf basal transcription factor heterodimer (3); RNA biosynthesis > RNA polymerase II-dependent transcription > transcription initiation > TFIIh basal transcription factor complex (9); RNA biosynthesis > RNA polymerase II-dependent transcription > transcription initiation > TATA box-binding protein (TBP) regulation (6); RNA biosynthesis > RNA polymerase II-dependent transcription > transcription initiation > SNAP snRNA transcription factor complex (3)
